Organism: Sus scrofa
Source: Rat Genome Database Pathway Ontology annotations
Evidence codes: ISO sequence orthology

Genes annotated directly (26):
- A2M (alpha-2-macroglobulin): ISO PMID:12809600
- ATF3 (activating transcription factor 3): ISO PMID:16322555
- CREB1 (cAMP responsive element binding protein 1): ISO PMID:16891311
- CREBBP (CREB binding protein): ISO PMID:16322555
- DCN (decorin): ISO PMID:12809600
- FKBP1A (FKBP prolyl isomerase 1A): ISO from PID; ISO PMID:12809600
- FOXH1 (forkhead box H1): ISO PMID:16322555
- FOXO1 (forkhead box O1): ISO PMID:16322555
- FOXO3 (forkhead box O3): ISO PMID:16322555
- FOXO4 (forkhead box O4): ISO PMID:16322555
- RUNX1 (RUNX family transcription factor 1): ISO PMID:16322555
- RUNX2 (RUNX family transcription factor 2): ISO PMID:16322555
- RUNX3 (RUNX family transcription factor 3): ISO PMID:16322555
- SMAD2 (SMAD family member 2): ISO from PID; ISO PMID:12809600; ISO PMID:16959941
- SMAD3 (SMAD family member 3): ISO from PID; ISO PMID:12702545; ISO PMID:12809600
- SMAD4 (SMAD family member 4): ISO from PID; ISO PMID:12809600; ISO PMID:16959941
- SMAD7 (SMAD family member 7): ISO from PID; ISO PMID:12809600
- SMURF1 (SMAD specific E3 ubiquitin protein ligase 1): ISO from PID; ISO PMID:12809600
- SMURF2 (SMAD specific E3 ubiquitin protein ligase 2): ISO from PID; ISO PMID:12809600
- TGFB1 (transforming growth factor beta 1): ISO from PID; ISO PMID:15109563
- TGFB2 (transforming growth factor beta 2): ISO from PID; ISO PMID:15109563
- TGFB3 (transforming growth factor beta 3): ISO from PID; ISO PMID:12809600
- TGFBR1 (transforming growth factor beta receptor 1): ISO from PID; ISO PMID:12809600; ISO PMID:18684975
- TGFBR2 (transforming growth factor beta receptor 2): ISO from PID; ISO PMID:12809600; ISO PMID:18684975
- TGFBR3 (transforming growth factor beta receptor 3): ISO from PID; ISO PMID:12809600
- ZFYVE9 (zinc finger FYVE-type containing 9): ISO from PID; ISO PMID:12809600

Genes annotated directly: ISO from PID (40):
- ARRB2 (arrestin beta 2)
- AXIN1 (axin 1)
- BAMBI (BMP and activin membrane bound inhibitor)
- CAMK2A (calcium/calmodulin dependent protein kinase II alpha)
- CAV1 (caveolin 1)
- CCN2 (cellular communication network factor 2)
- CTNNB1 (catenin beta 1)
- DACT2 (dishevelled binding antagonist of beta catenin 2)
- DAXX (death domain associated protein)
- DYNLRB1 (dynein light chain roadblock-type 1)
- EIF2A (eukaryotic translation initiation factor 2A)
- GRB2 (growth factor receptor bound protein 2)
- LOC102165807 (E3 ubiquitin-protein ligase Itchy homolog)
- MAP3K7 (mitogen-activated protein kinase kinase kinase 7)
- NEDD4L (NEDD4 like E3 ubiquitin protein ligase)
- OCLN (occludin)
- PARD6A (par-6 family cell polarity regulator alpha)
- PDPK1 (3-phosphoinositide dependent protein kinase 1)
- PML (PML nuclear body scaffold)
- PPP1CA (protein phosphatase 1 catalytic subunit alpha)
- PPP1R15A (protein phosphatase 1 regulatory subunit 15A)
- PPP2CA (protein phosphatase 2 catalytic subunit alpha)
- PPP2CB (protein phosphatase 2 catalytic subunit beta)
- PPP2R2A (protein phosphatase 2 regulatory subunit Balpha)
- RHOA (ras homolog family member A)
- RNF111 (ring finger protein 111)
- RPS6KB1 (ribosomal protein S6 kinase B1)
- SHC1 (SHC adaptor protein 1)
- SKIL (SKI like proto-oncogene)
- SOS1 (SOS Ras/Rac guanine nucleotide exchange factor 1)
- SPTBN1 (spectrin beta, non-erythrocytic 1)
- STRAP (serine/threonine kinase receptor associated protein)
- TAB1 (TGF-beta activated kinase 1 (MAP3K7) binding protein 1)
- TAB2 (TGF-beta activated kinase 1 (MAP3K7) binding protein 2)
- TGFBRAP1 (transforming growth factor beta receptor associated protein 1)
- WWP1 (WW domain containing E3 ubiquitin protein ligase 1)
- XIAP (X-linked inhibitor of apoptosis)
- YAP1 (Yes1 associated transcriptional regulator)
- YWHAE (tyrosine 3-monooxygenase/tryptophan 5-monooxygenase activation protein epsilon)
- ZFYVE16 (zinc finger FYVE-type containing 16)

Pathway: transforming growth factor-beta Smad dependent signaling pathway
Transforming growth factor-beta (TGF-beta) signaling is one of the best characterized modules of the Tgf-b superfamily pathways. Binding to the type II receptor leads to activation of the type I receptor and subsequent activation of the Smad pathway. Nuclear translocation of Smad(s) and interaction with transcription factors leads to activation or repression of many genes.
Identifier: PW:0000490
Parent terms: is a transforming growth factor-beta signaling pathway; is a signaling pathway pertinent to development
Child terms with annotated genes: altered transforming growth factor-beta Smad dependent signaling pathway (7)
